A KEGG organism pathway
Organism: Intrasporangium calvum (Prokaryotes > Bacteria > Actinomycetota > Intrasporangium)
Derived from the reference map by orthology, which does not show that the pathway is active here.

[Reactions]
* 1-Acyl-sn-glycerol 3-phosphate => Phosphatidate. Phosphatidate + CoA <=> 1-Acyl-sn-glycerol 3-phosphate + Acyl-CoA (R02241, EC 2.3.1.51). Catalysed by 1-acyl-sn-glycerol-3-phosphate acyltransferase: Intca_0430, Intca_1834, Intca_1969.
* 1,2-Diacyl-sn-glycerol => Triacylglycerol. Triacylglycerol + CoA <=> 1,2-Diacyl-sn-glycerol + Acyl-CoA (R02251, EC 2.3.1.20). Catalysed by wax synthase / diacylglycerol O-acyltransferase: Intca_2492.
* sn-Glycerol 3-phosphate => Glycerol. sn-Glycerol 3-phosphate + H2O <=> Glycerol + Orthophosphate (R00841, EC 3.1.3.21). Catalysed by glycerol-1-phosphatase: Intca_1564.
* Glycerol => sn-Glycerol 3-phosphate. ATP + Glycerol <=> ADP + sn-Glycerol 3-phosphate (R00847, EC 2.7.1.30). Catalysed by glycerol kinase: Intca_3417.
* Acyl phosphate + sn-Glycerol 3-phosphate => 1-Acyl-sn-glycerol 3-phosphate. Acyl phosphate + sn-Glycerol 3-phosphate <=> 1-Acyl-sn-glycerol 3-phosphate + Orthophosphate (R12241, EC 2.3.1.275). Catalysed by acyl phosphate:glycerol-3-phosphate acyltransferase: Intca_1423.
* 1,2-Diacyl-sn-glycerol => Phosphatidate. ATP + 1,2-Diacyl-sn-glycerol <=> ADP + Phosphatidate (R02240, EC 2.7.1.107). Catalysed by diacylglycerol kinase (ATP): Intca_1782, Intca_3251.
* Digalactosyl-diacylglycerol => 1,2-Diacyl-3-beta-D-galactosyl-sn-glycerol. Digalactosyl-diacylglycerol + H2O <=> 1,2-Diacyl-3-beta-D-galactosyl-sn-glycerol + D-Galactose (R04470, EC 3.2.1.22). Catalysed by alpha-galactosidase: Intca_3457.
* D-Glyceraldehyde <=> D-Glycerate. D-Glyceraldehyde + NAD+ + H2O <=> D-Glycerate + NADH + H+ (R01752, EC 1.2.1.3). Catalysed by aldehyde dehydrogenase (NAD+): Intca_1221, Intca_2146.
* D-Glycerate => 2-Phospho-D-glycerate. D-Glycerate + ATP <=> 2-Phospho-D-glycerate + ADP (R08572, EC 2.7.1.165). Catalysed by glycerate 2-kinase: Intca_1999.

[Compounds on the reference map, across all species]
UDP-glucose; Acyl-CoA; sn-Glycerol 3-phosphate; D-Glucose 1-phosphate; Glycerone phosphate; Glycerol; Fatty acid; Acyl-[acyl-carrier protein]; Glycerone; 3-Phospho-D-glycerate; D-Glycerate; Phosphatidate; Triacylglycerol; D-Glyceraldehyde; 2-Phospho-D-glycerate; 1,2-Diacyl-sn-glycerol; 1-Acyl-sn-glycerol 3-phosphate; 3-Hydroxypropanal; 1-Acylglycerol; Acyl phosphate; Propane-1,3-diol; 1,2-Diacyl-3-beta-D-galactosyl-sn-glycerol; 3-D-Glucosyl-1,2-diacylglycerol; 2-Acyl-3-O-(beta-D-galactosyl)-sn-glycerol; 1,2-Diacyl-3-[3-(alpha-D-N-acetylneuraminyl)-beta-D-galactosyl]-sn-glycerol; 3-beta-D-Galactosyl-sn-glycerol; Digalactosyl-diacylglycerol; Acyl1-monogalactosyl-diacylglycerol; Diglucosyldiacylglycerol; Glycerophosphoglycoglycerolipid; Lipoteichoic acid; 1,2-Diacyl-3-alpha-D-glucosyl-sn-glycerol; alpha-Kojibiosyldiacylglycerol; UDP-6-sulfoquinovose; Sulfoquinovosyldiacylglycerol; Glycerophosphoglycoglycerolipid; Lipoteichoic acid; 1,2-Diacyl-3-O-[beta-D-galactosyl-(1->6)-beta-D-galactosyl]-sn-glycerol

Name of this pathway: Glycerolipid metabolism - Intrasporangium calvum
KEGG pathway ica00561
Class: Metabolism > Lipid metabolism

[Related pathways]
* Glycolysis / Gluconeogenesis; Fatty acid degradation; Glycerophospholipid metabolism
